Chlorella Ohadii GEM (fayazsoleymani/c_ohadii_GEM): guanosine ribonucleotides de novo biosynthesis
Organism: Chlorella ohadii
4 reactions and 9 genes.

1. inosine-5'-monophosphate dehydrogenase;inosine 5'-monophosphate dehydrogenase;IMP dehydrogenase, EC 1.1.1.205
   IMP + NAD+ + H2O => NADH + XMP + H+  (cytoplasm)
   Genes: KAI7839172.1

2. GDP kinase, EC 2.7.4.6
   GDP + ATP => GTP + ADP  (cytoplasm)
   Genes: (KAI7844367.1 and KAI7845218.1 and KAI7845554.1) or KAI7839914.1 or KAI7840054.1

3. GMP synthase;xanthosine-5'-phosphate:L-glutamine amido-ligase (AMP-forming), EC 6.3.5.2
   ATP + L-glutamine + H2O + XMP => L-glutamate + GMP + 2 H+ + AMP + diphosphate  (mitochondrion)
   Genes: KAI7838304.1 or KAI7838303.1

4. guanylate kinase;GMP kinase, EC 2.7.4.8
   ATP + GMP => GDP + ADP  (cytoplasm)
   Genes: KAI7841158.1

Genes: KAI7839172.1, KAI7844367.1, KAI7845218.1, KAI7845554.1, KAI7839914.1, KAI7840054.1, KAI7838304.1, KAI7838303.1, KAI7841158.1